Phosphotransferase system (PTS) - Leptospira weilii
KEGG pathway lwl02060
Organism: Leptospira weilii (Prokaryotes > Bacteria > Spirochaetota > Leptospira)
The steps and any description are KEGG's general ones. This genome's genes are matched to them by orthology.
Class: Environmental Information Processing > Membrane transport

## Interactions and regulation (reference wiring, genes placed by orthology)
* ptsP activates FHG68_10800 [ptsH] by phosphorylation.

## Genes
* ptsP (FHG68_10405): phosphoenolpyruvate--protein phosphotransferase [K08483; EC 2.7.3.9]
* FHG68_10800: HPr family phosphocarrier protein [K02784]
